Target: Stim1
Organism: Rattus norvegicus (translated from human by orthology)
Evidence: text mining, prediction, high-throughput screens or automatic expansion of pathway diagrams; not curated as such by hand
Identifier: P84903
Protein name: Stromal interaction molecule 1

Text-mined or predicted regulation:
- Phosphorylation at Ser575 by Stim1 [REACH; PMID 22298426]; Nfatc3 [REACH; PMID 22298426]; Egf [REACH; PMID 25447552]